One subsystem of EMBL GEMs Pseudoxanthomonas dokdonensis DSM 21858, a genome-scale metabolic model of Pseudoxanthomonas dokdonensis DSM 21858: 136 reactions and 108 genes.
The model file names no subsystems; reactions are grouped by the subsystem or pathway that their identifiers have in BiGG, VMH, KEGG or MetaCyc, so a group may be only a fragment of its pathway.

1. 4-amino-4-deoxychorismate synthase, EC 2.6.1.85
   Chorismate + L-Glutamine -> 4-amino-4-deoxychorismate + L-Glutamate  (cytosol)

2. 4-aminobenzoate synthase, EC 4.1.3.38
   4-amino-4-deoxychorismate -> 4-Aminobenzoate + H+ + Pyruvate  (cytosol)
   Genes: WP_057657179.1 or WP_057657628.1

3. Dihydropteroate synthase, EC 2.5.1.15
   4-Aminobenzoate + 6-hydroxymethyl-dihydropterin pyrophosphate -> Dihydropteroate + Diphosphate  (cytosol)
   Genes: WP_057658222.1

4. Dihydrofolate synthase, EC 6.3.2.17
   ATP + Dihydropteroate + L-Glutamate -> ADP + 7,8-Dihydrofolate + H+ + Phosphate  (cytosol)
   Genes: WP_057660177.1

5. Dihydrofolate reductase, EC 1.5.1.3
   7,8-Dihydrofolate + H+ + NADPH <-> NADP+ + 5,6,7,8-Tetrahydrofolate  (cytosol)
   Genes: WP_057657156.1

6. 1-deoxy-D-xylulose 5-phosphate synthase, EC 2.2.1.7
   Glyceraldehyde 3-phosphate + H+ + Pyruvate -> CO2 + 1-deoxy-D-xylulose 5-phosphate  (cytosol)
   Genes: WP_057659228.1

7. 1-deoxy-D-xylulose reductoisomerase, EC 1.1.1.267
   1-deoxy-D-xylulose 5-phosphate + H+ + NADPH -> 2-C-methyl-D-erythritol 4-phosphate + NADP+  (cytosol)
   Genes: WP_057659094.1

8. 2-C-methyl-D-erythritol 4-phosphate cytidylyltransferase, EC 2.7.7.60
   2-C-methyl-D-erythritol 4-phosphate + CTP + H+ -> 4-(cytidine 5'-diphospho)-2-C-methyl-D-erythritol + Diphosphate  (cytosol)
   Genes: WP_057660569.1

9. 4-(cytidine 5'-diphospho)-2-C-methyl-D-erythritol kinase, EC 2.7.1.148
   4-(cytidine 5'-diphospho)-2-C-methyl-D-erythritol + ATP -> 2-phospho-4-(cytidine 5'-diphospho)-2-C-methyl-D-erythritol + ADP + H+  (cytosol)
   Genes: WP_057660825.1

10. 2-C-methyl-D-erythritol 2,4-cyclodiphosphate synthase, EC 4.6.1.12
   2-phospho-4-(cytidine 5'-diphospho)-2-C-methyl-D-erythritol -> 2-C-methyl-D-erythritol 2,4-cyclodiphosphate + CMP  (cytosol)
   Genes: WP_057660567.1

11. 2C-methyl-D-erythritol 2,4 cyclodiphosphate dehydratase
   2-C-methyl-D-erythritol 2,4-cyclodiphosphate + NADH -> 1-hydroxy-2-methyl-2-(E)-butenyl 4-diphosphate + H2O + NAD+  (cytosol)
   Genes: WP_057657213.1

12. 1-hydroxy-2-methyl-2-(E)-butenyl 4-diphosphate reductase (dmpp), EC 1.17.1.2
   H+ + 1-hydroxy-2-methyl-2-(E)-butenyl 4-diphosphate + NADH -> Dimethylallyl diphosphate + H2O + NAD+  (cytosol)
   Genes: WP_057657449.1 or WP_057658991.1

13. Dimethylallyltranstransferase, EC 2.5.1.1
   Dimethylallyl diphosphate + Isopentenyl diphosphate -> Geranyl diphosphate + Diphosphate  (cytosol)
   Genes: WP_057659126.1

14. Geranyltranstransferase, EC 2.5.1.10
   Geranyl diphosphate + Isopentenyl diphosphate -> Farnesyl diphosphate + Diphosphate  (cytosol)
   Genes: WP_057659126.1

15. Heme O synthase, EC 2.5.1.-
   Farnesyl diphosphate + H2O + Protoheme -> Heme O + Diphosphate  (cytosol)
   Genes: WP_057659994.1

16. Octaprenyl pyrophosphate synthase, EC 2.5.1.90
   Farnesyl diphosphate + 5 Isopentenyl diphosphate -> All-trans-Octaprenyl diphosphate + 5 Diphosphate  (cytosol)
   Genes: WP_057660372.1

17. 1,4-dihydroxy-2-naphthoate octaprenyltransferase, EC 2.5.1.74
   1,4-Dihydroxy-2-naphthoate + H+ + All-trans-Octaprenyl diphosphate -> 2-Demethylmenaquinol 8 + CO2 + Diphosphate  (cytosol)

18. S-adenosylmethione:2-demthylmenaquinole methyltransferase (menaquinone 8), EC 2.1.1.163
   2-Demethylmenaquinol 8 + S-Adenosyl-L-methionine -> S-Adenosyl-L-homocysteine + H+ + Menaquinol 8  (cytosol)
   Genes: WP_057657800.1

19. Hydroxybenzoate octaprenyltransferase, EC 2.5.1.39
   4-Hydroxybenzoate + All-trans-Octaprenyl diphosphate -> 3-Octaprenyl-4-hydroxybenzoate + Diphosphate  (cytosol)
   Genes: WP_057659724.1

20. Octaprenyl-hydroxybenzoate decarboxylase, EC 4.1.1.98
   3-Octaprenyl-4-hydroxybenzoate + H+ -> 2-Octaprenylphenol + CO2  (cytosol)

21. 2-Octaprenylphenol hydroxylase
   2-Octaprenylphenol + 0.5 O2 -> 2-Octaprenyl-6-hydroxyphenol  (cytosol)
   Genes: WP_057656616.1

22. Undecaprenyl diphosphate synthase, EC 2.5.1, 2.5.1.31, 2.5.1.
   Farnesyl diphosphate + 8 Isopentenyl diphosphate -> 8 Diphosphate + Undecaprenyl diphosphate  (cytosol)
   Genes: WP_057659089.1

23. 1-hydroxy-2-methyl-2-(E)-butenyl 4-diphosphate reductase (ipdp), EC 1.17.1.2
   H+ + 1-hydroxy-2-methyl-2-(E)-butenyl 4-diphosphate + NADH -> H2O + Isopentenyl diphosphate + NAD+  (cytosol)
   Genes: WP_057657449.1 or WP_057658991.1

24. Pyridoxine 5'-phosphate synthase
   1-deoxy-D-xylulose 5-phosphate + NAD+ + O-Phospho-4-hydroxy-L-threonine -> CO2 + H+ + 2 H2O + NADH + Pyridoxine 5'-phosphate + Phosphate  (cytosol)
   Genes: WP_057656710.1 and WP_057657141.1

25. Pyridoxine 5'-phosphate oxidase, EC 1.4.3.5
   O2 + Pyridoxine 5'-phosphate -> Hydrogen peroxide + Pyridoxal 5'-phosphate  (cytosol)
   Genes: WP_057658112.1 or WP_057658868.1

26. D-alanine transaminase
   D-Alanine + Pyridoxal 5'-phosphate -> Pyridoxamine 5'-phosphate + Pyruvate  (cytosol)
   Genes: WP_057658416.1

27. Hypothetical enyme, EC 3.1.3.74
   H2O + Pyridoxamine 5'-phosphate -> Phosphate + Pyridoxamine  (cytosol)

28. Pyridoxamine 5'-phosphate oxidase, EC 1.4.3.5
   H2O + O2 + Pyridoxamine 5'-phosphate -> Hydrogen peroxide + Ammonium + Pyridoxal 5'-phosphate  (cytosol)
   Genes: WP_057658112.1 or WP_057658868.1

29. Alanine transaminase
   L-Alanine + Pyridoxal 5'-phosphate -> Pyridoxamine 5'-phosphate + Pyruvate  (cytosol)
   Genes: WP_057658416.1

30. Thiazole phosphate synthesis
   ATP + L-Cysteine + 1-deoxy-D-xylulose 5-phosphate + L-Tyrosine -> 4-Methyl-5-(2-phosphoethyl)-thiazole + L-Alanine + AMP + CO2 + H+ + H2O + Diphosphate + 4-Hydroxy-benzyl alcohol  (cytosol)
   Genes: WP_057658037.1 or WP_057658433.1

31. Thiamine-phosphate diphosphorylase, EC 2.5.1.3
   2-Methyl-4-amino-5-hydroxymethylpyrimidine diphosphate + 4-Methyl-5-(2-phosphoethyl)-thiazole + H+ -> Diphosphate + Thiamin monophosphate  (cytosol)
   Genes: WP_057658891.1

32. Thiamine-phosphate kinase, EC 2.7.4.16
   ATP + Thiamin monophosphate -> ADP + Thiamine diphosphate  (cytosol)
   Genes: WP_057658433.1

33. Thiamin pyrophosphatase, EC 3.6.1.15
   H2O + Thiamine diphosphate -> H+ + Phosphate + Thiamin monophosphate  (cytosol)
   Genes: WP_057657565.1

34. Gamma-glutamylcysteine synthetase, EC 6.3.2.2
   ATP + L-Cysteine + L-Glutamate -> ADP + Gamma-L-Glutamyl-L-cysteine + H+ + Phosphate  (cytosol)

35. Glutathione synthetase, EC 6.3.2.3
   ATP + Gamma-L-Glutamyl-L-cysteine + Glycine -> ADP + Reduced glutathione + H+ + Phosphate  (cytosol)
   Genes: WP_057656837.1 or WP_057657773.1

36. Formaldehyde glutathione ligase (spontaneous), EC 4.4.1.22
   Formaldehyde + Reduced glutathione <-> Hydroxymethylglutathione  (cytosol)
   Genes: none (spontaneous)

37. Formaldehyde dehydrogenase, EC 1.1.1, 1.1.1.284
   Hydroxymethylglutathione + NAD+ <-> S-Formylglutathione + H+ + NADH  (cytosol)
   Genes: WP_057660667.1

38. S-Formylglutathione hydralase, EC 3.1.2.12
   S-Formylglutathione + H2O -> Formate + Reduced glutathione + H+  (cytosol)
   Genes: WP_057660670.1

39. Glutathione oxidoreductase, EC 1.8.1.7
   Oxidized glutathione + H+ + NADPH <-> 2 Reduced glutathione + NADP+  (cytosol)
   Genes: WP_057660584.1

40. Glutamyl-tRNA synthetase, EC 6.1.1.24
   ATP + L-Glutamate + TRNA (Glu) -> AMP + L-Glutamyl-tRNA(Glu) + Diphosphate  (cytosol)
   Genes: WP_057660189.1 or WP_083487497.1

41. Glutamyl-tRNA reductase, EC 1.2.1.70
   L-Glutamyl-tRNA(Glu) + H+ + NADPH -> L-Glutamate 1-semialdehyde + NADP+ + TRNA (Glu)  (cytosol)
   Genes: WP_057660812.1

42. Glutamate-1-semialdehyde aminotransferase, EC 5.4.3.8
   L-Glutamate 1-semialdehyde <-> 5-Amino-4-oxopentanoate  (cytosol)
   Genes: WP_057657940.1

43. Porphobilinogen synthase, EC 4.2.1.24
   2 5-Amino-4-oxopentanoate -> H+ + 2 H2O + Porphobilinogen  (cytosol)
   Genes: WP_057659935.1

44. Hydroxymethylbilane synthase, EC 4.3.1.8
   H2O + 4 Porphobilinogen -> Hydroxymethylbilane + 4 Ammonium  (cytosol)
   Genes: WP_057657819.1

45. Uroporphyrinogen-III synthase, EC 4.2.1.75
   Hydroxymethylbilane -> H2O + Uroporphyrinogen III  (cytosol)
   Genes: WP_057656648.1

46. Uroporphyrinogen methyltransferase, EC 2.1.1.107
   2 S-Adenosyl-L-methionine + Uroporphyrinogen III -> 2 S-Adenosyl-L-homocysteine + Dihydrosirohydrochlorin + H+  (cytosol)
   Genes: WP_083487625.1

47. Sirohydrochlorin dehydrogenase (NAD), EC 1.3.1.76
   Dihydrosirohydrochlorin + NAD+ -> H+ + NADH + Sirohydrochlorin  (cytosol)
   Genes: WP_083487625.1

48. Sirohydrochlorin ferrochelatase, EC 4.99.1.4
   Fe2+ + Sirohydrochlorin -> 3 H+ + Siroheme  (cytosol)
   Genes: WP_083487625.1

49. Uroporphyrinogen decarboxylase (uroporphyrinogen III), EC 4.1.1.37
   4 H+ + Uroporphyrinogen III -> 4 CO2 + Coproporphyrinogen III  (cytosol)
   Genes: WP_057658107.1

50. Coproporphyrinogen oxidase (O2 required), EC 1.3.3.3
   Coproporphyrinogen III + 2 H+ + O2 -> 2 CO2 + 2 H2O + Protoporphyrinogen IX  (cytosol)
   Genes: WP_057656605.1

51. Protoporphyrinogen oxidase (aerobic), EC 1.3.3.4
   1.5 O2 + Protoporphyrinogen IX -> 3 H2O + Protoporphyrin  (cytosol)
   Genes: WP_057660742.1

52. Ferrochelatase, EC 4.99.1.1
   Fe2+ + Protoporphyrin -> 2 H+ + Protoheme  (cytosol)
   Genes: WP_057660041.1

53. Oxygen Independent coproporphyrinogen-III oxidase, EC 1.3.99.22
   2 S-Adenosyl-L-methionine + Coproporphyrinogen III -> 2 CO2 + 2 5'-Deoxyadenosine + 2 L-Methionine + Protoporphyrinogen IX  (cytosol)
   Genes: WP_083487614.1

54. 5'-deoxyadenosine nuclosidase
   5'-Deoxyadenosine + H2O -> 5'-deoxyribose + Adenine  (cytosol)

55. O-Phospho-4-hydroxy-L-threonine:2-oxoglutarate aminotransferase, EC 2.6.1.52
   L-Glutamate + 2-Oxo-3-hydroxy-4-phosphobutanoate <-> 2-Oxoglutarate + O-Phospho-4-hydroxy-L-threonine  (cytosol)
   Genes: WP_057657422.1

56. 4-Hydroxy-L-threonine synthase, EC 4.2.3.1
   H2O + O-Phospho-4-hydroxy-L-threonine -> 4-Hydroxy-L-threonine + Phosphate  (cytosol)
   Genes: WP_057657221.1

57. 4-Hydroxy-L-threonine kinase, EC 2.7.1
   4-Hydroxy-L-threonine + ATP -> ADP + H+ + O-Phospho-4-hydroxy-L-threonine  (cytosol)

58. S-adenosylmethione:2-demethylmenaquinone methyltransferase
   2-Demethylmenaquinone 8 + S-Adenosyl-L-methionine -> S-Adenosyl-L-homocysteine + H+ + Menaquinone 8  (cytosol)
   Genes: WP_057657800.1

59. 4-amino-2-methyl-5-phosphomethylpyrimidine synthetase
   5-amino-1-(5-phospho-D-ribosyl)imidazole + H2O -> 4-Amino-2-methyl-5-phosphomethylpyrimidine + 2 Formate + 4 H+  (cytosol)
   Genes: WP_057659628.1

60. Phosphomethylpyrimidine kinase, EC 2.7.4.7
   4-Amino-2-methyl-5-phosphomethylpyrimidine + ATP -> 2-Methyl-4-amino-5-hydroxymethylpyrimidine diphosphate + ADP  (cytosol)
   Genes: WP_057658891.1

61. 2-Methyl-4-amino-5-hydroxymethylpyrimidine diphosphatase
   2-Methyl-4-amino-5-hydroxymethylpyrimidine diphosphate + H2O -> 4-Amino-2-methyl-5-phosphomethylpyrimidine + H+ + Phosphate  (cytosol)
   Genes: WP_057657565.1

62. 4-amino-2-methyl-5-phosphomethylpyrimidine synthetase
   5-amino-1-(5-phospho-D-ribosyl)imidazole + H2O + NAD+ -> 4-Amino-2-methyl-5-phosphomethylpyrimidine + 2 Formate + 3 H+ + NADH  (cytosol)
   Genes: WP_057659628.1

63. Aspartate 1-decarboxylase, EC 4.1.1.15
   L-Aspartate + H+ -> Beta-Alanine + CO2  (cytosol)
   Genes: WP_057658875.1

64. Pantothenate synthase, EC 6.3.2.1
   Beta-Alanine + ATP + (R)-Pantoate -> AMP + H+ + (R)-Pantothenate + Diphosphate  (cytosol)
   Genes: WP_057658878.1

65. Pantothenate kinase, EC 2.7.1.33
   ATP + (R)-Pantothenate -> D-4'-Phosphopantothenate + ADP + H+  (cytosol)
   Genes: WP_057658254.1

66. Phosphopantothenate-cysteine ligase, EC 6.3.2.5
   D-4'-Phosphopantothenate + CTP + L-Cysteine -> N-((R)-4-Phosphopantothenoyl)-L-cysteine + CMP + H+ + Diphosphate  (cytosol)
   Genes: WP_083487328.1

67. Phosphopantothenoylcysteine decarboxylase, EC 4.1.1.36
   N-((R)-4-Phosphopantothenoyl)-L-cysteine + H+ -> CO2 + Pantetheine 4'-phosphate  (cytosol)
   Genes: WP_083487328.1

68. Pantetheine-phosphate adenylyltransferase, EC 2.7.7.3
   ATP + H+ + Pantetheine 4'-phosphate -> Dephospho-CoA + Diphosphate  (cytosol)
   Genes: WP_057659213.1

69. Dephospho-CoA kinase, EC 2.7.1.24
   ATP + Dephospho-CoA -> ADP + CoA + H+  (cytosol)
   Genes: WP_057658124.1

70. L-aspartate oxidase, EC 1.4.3.16
   L-Aspartate + O2 -> H+ + Hydrogen peroxide + Iminoaspartate  (cytosol)

71. Quinolinate synthase, EC 2.5.1.72
   Dihydroxyacetone phosphate + Iminoaspartate -> 2 H2O + Phosphate + Quinolinate  (cytosol)

72. Nicotinate-nucleotide diphosphorylase (carboxylating), EC 2.4.2.19
   2 H+ + 5-Phospho-alpha-D-ribose 1-diphosphate + Quinolinate -> CO2 + Nicotinate D-ribonucleotide + Diphosphate  (cytosol)
   Genes: WP_057659379.1

73. Biotin synthase (ala-L producing)
   L-Cysteine + Dethiobiotin -> L-Alanine + Biotin + 2 H+  (cytosol)
   Genes: WP_057660032.1

74. Biotin synthase, EC 2.8.1.6
   Dethiobiotin + 2 Sulfur <-> Biotin + Hydrogen sulfide  (cytosol)

75. Biotin synthase, EC 2.8.1.6
   S-Adenosyl-L-methionine + Dethiobiotin + Sulfur -> Biotin + 5'-Deoxyadenosine + H+ + L-Methionine  (cytosol)
   Genes: WP_057660032.1

76. Cyclic pyranopterin monophosphate synthase, EC 4.1.99.18
   GTP + H2O -> Cyclic pyranopterin monophosphate + Diphosphate  (cytosol)

77. Molybdopterin synthase
   Cyclic pyranopterin monophosphate + Cu2+ + 2 MoaD Protein with thiocarboxylate -> 5 H+ + 2 MoaD Protein with carboxylate + Molybdopterin  (cytosol)
   Genes: WP_057660520.1 and WP_057660521.1

78. Molybdopterin synthase sulfurylase
   ATP + H+ + MoaD Protein with carboxylate -> MoaD Protein with bound AMP + Diphosphate  (cytosol)
   Genes: WP_057659415.1

79. MoaD sulfuration (nadh, assumed)
   IscS with bound sulfur + MoaD Protein with bound AMP + NADH -> AMP + IscS sulfur acceptor protein + MoaD Protein with thiocarboxylate + NAD+  (cytosol)

80. ISC Cysteine desulfuration
   L-Cysteine + IscS sulfur acceptor protein -> L-Alanine + IscS with bound sulfur  (cytosol)

81. Molybdopterin adenylyltransferase, EC 2.7.7.75
   ATP + H+ + Molybdopterin -> Adenylated molybdopterin + Diphosphate  (cytosol)
   Genes: WP_057660801.1

82. Bis-molybdenum cofactor synthase
   Molybdenum cofactor + Adenylated molybdopterin -> AMP + Bis-molybdenum cofactor + Cu2+  (cytosol)
   Genes: WP_057656907.1 or WP_057657464.1

83. Bis-molybdopterin guanine dinucleotide synthase (single GDP)
   Bis-molybdenum cofactor + GTP + H+ -> Bis-molybdopterin mono-guanine dinucleotide + Diphosphate  (cytosol)
   Genes: WP_057656906.1

84. Bis-molybdopterin guanine dinucleotide synthase
   Bis-molybdopterin mono-guanine dinucleotide + GTP + H+ -> Bis-molybdopterin guanine dinucleotide + Diphosphate  (cytosol)
   Genes: WP_057656906.1

85. Molybdenum cofactor synthase
   2 H+ + Molybdate + Adenylated molybdopterin -> AMP + Cu2+ + H2O + Molybdenum cofactor  (cytosol)
   Genes: WP_057656907.1 or WP_057657464.1

86. 3,4-Dihydroxy-2-butanone-4-phosphate synthase, EC 4.1.99.12
   D-Ribulose 5-phosphate -> 3,4-dihydroxy-2-butanone 4-phosphate + Formate + H+  (cytosol)
   Genes: WP_057658427.1

87. Riboflavin synthase, EC 2.5.1.78
   4-(1-D-Ribitylamino)-5-aminouracil + 3,4-dihydroxy-2-butanone 4-phosphate -> 6,7-Dimethyl-8-(1-D-ribityl)lumazine + 2 H2O + Phosphate  (cytosol)
   Genes: WP_057658429.1

88. Riboflavin synthase, EC 2.5.1.9
   2 6,7-Dimethyl-8-(1-D-ribityl)lumazine -> 4-(1-D-Ribitylamino)-5-aminouracil + Riboflavin  (cytosol)
   Genes: WP_057658425.1

89. Riboflavin kinase, EC 2.7.1.26
   ATP + Riboflavin -> ADP + FMN + H+  (cytosol)
   Genes: WP_057658995.1

90. FMN adenylyltransferase, EC 2.7.7.2
   ATP + FMN + H+ -> FAD + Diphosphate  (cytosol)
   Genes: WP_057658995.1

91. FMN reductase, EC 1.5.1.42
   FMN + H+ + NADH -> Reduced FMN + NAD+  (cytosol)
   Genes: WP_057656915.1 or WP_057658667.1 or WP_057659881.1

92. FMN reductase, EC 1.5.1.39
   FMN + H+ + NADPH -> Reduced FMN + NADP+  (cytosol)
   Genes: WP_057656915.1 or WP_057658667.1

93. Erythrose 4-phosphate dehydrogenase, EC 1.2.1.72
   D-Erythrose 4-phosphate + H2O + NAD+ <-> 4-Phospho-D-erythronate + 2 H+ + NADH  (cytosol)
   Genes: WP_057658004.1

94. Erythronate 4-phosphate (4per) dehydrogenase, EC 1.1.1.290
   4-Phospho-D-erythronate + NAD+ <-> H+ + NADH + 2-Oxo-3-hydroxy-4-phosphobutanoate  (cytosol)

95. GDP diphosphokinase, EC 2.7.6.5
   ATP + GDP -> AMP + H+ + Guanosine 3',5'-bis(diphosphate)  (cytosol)
   Genes: WP_057657962.1 or WP_083487398.1

96. Guanosine-3',5'-bis(diphosphate) 3'-diphosphatase, EC 3.1.7.2
   H2O + Guanosine 3',5'-bis(diphosphate) -> GDP + Diphosphate  (cytosol)
   Genes: WP_057657962.1

97. Glutathione hydralase (periplasmic), EC 3.4.19, 3.4.19.13
   Reduced glutathione + H2O -> Cys-Gly + L-Glutamate  (periplasm)
   Genes: WP_057659207.1

98. GTP cyclohydrolase I, EC 3.5.4.16
   GTP + H2O -> 2-Amino-4-hydroxy-6-(erythro-1,2,3-trihydroxypropyl)dihydropteridine triphosphate + Formate + H+  (cytosol)
   Genes: WP_057657242.1 or WP_057659652.1

99. Dihydroneopterin triphosphate pyrophosphatase, EC 3.6.1.67
   2-Amino-4-hydroxy-6-(erythro-1,2,3-trihydroxypropyl)dihydropteridine triphosphate + H2O -> Dihydroneopterin monophosphate + H+ + Diphosphate  (cytosol)
   Genes: WP_057656850.1 or WP_057657880.1 or WP_083487366.1

100. Dihydroneopterin monophosphate dephosphorylase, EC 3.6.1.-
   Dihydroneopterin monophosphate + H2O -> Dihydroneopterin + Phosphate  (cytosol)
   Genes: WP_057656850.1 or WP_083487366.1

101. Dihydroneopterin aldolase reversible, EC 4.1.2.25
   Dihydroneopterin <-> 6-hydroxymethyl dihydropterin + Glycolaldehyde  (cytosol)
   Genes: WP_057660009.1

102. 6-hydroxymethyl-dihydropterin pyrophosphokinase, EC 2.7.6.3
   6-hydroxymethyl dihydropterin + ATP -> 6-hydroxymethyl-dihydropterin pyrophosphate + AMP + H+  (cytosol)
   Genes: WP_057659440.1

103. GTP cyclohydrolase II (25drapp), EC 3.5.4.25
   GTP + 3 H2O -> 2,5-Diamino-6-(ribosylamino)-4-(3H)-pyrimidinone 5'-phosphate + Formate + 2 H+ + Diphosphate  (cytosol)

104. Diaminohydroxyphosphoribosylaminopryrimidine deaminase (25drapp), EC 3.5.4.26
   2,5-Diamino-6-(ribosylamino)-4-(3H)-pyrimidinone 5'-phosphate + H+ + H2O -> 5-Amino-6-(5'-phosphoribosylamino)uracil + Ammonium  (cytosol)
   Genes: WP_057658422.1

105. 5-amino-6-(5-phosphoribosylamino)uracil reductase, EC 1.1.1.193
   5-Amino-6-(5'-phosphoribosylamino)uracil + H+ + NADPH -> 5-Amino-6-(5'-phosphoribitylamino)uracil + NADP+  (cytosol)
   Genes: WP_057658422.1

106. Pyrimidine phosphatase, EC 3.1.3.-
   5-Amino-6-(5'-phosphoribitylamino)uracil + H2O -> 4-(1-D-Ribitylamino)-5-aminouracil + Phosphate  (cytosol)
   Genes: WP_057656806.1

107. GTP diphosphokinase, EC 2.7.6.5
   ATP + GTP -> AMP + Guanosine 3'-diphosphate 5'-triphosphate + H+  (cytosol)
   Genes: WP_083487398.1

108. Guanosine 3'-diphosphate 5'-triphosphate 3'-diphosphatase, EC 3.1.7.2
   Guanosine 3'-diphosphate 5'-triphosphate + H2O -> GTP + Diphosphate  (cytosol)
   Genes: WP_057657962.1

109. Guanosine-5'-triphosphate,3'-diphosphate diphosphatase, EC 3.6.1.40
   Guanosine 3'-diphosphate 5'-triphosphate + H2O -> H+ + Phosphate + Guanosine 3',5'-bis(diphosphate)  (cytosol)
   Genes: WP_057660466.1

110. Hydroxymethylpyrimidine kinase (ATP), EC 2.7.1.49
   4-Amino-5-hydroxymethyl-2-methylpyrimidine + ATP -> 4-Amino-2-methyl-5-phosphomethylpyrimidine + ADP + H+  (cytosol)
   Genes: WP_057658891.1

111. Isochorismate synthase, EC 5.4.4.2
   Chorismate <-> Isochorismate  (cytosol)

112. Isochorismatase, EC 3.3.2.1
   H2O + Isochorismate -> 2,3-Dihydro-2,3-dihydroxybenzoate + Pyruvate  (cytosol)

113. 2,3-dihydro-2,3-dihydroxybenzoate dehydrogenase, EC 1.3.1.28
   2,3-Dihydro-2,3-dihydroxybenzoate + NAD+ <-> 2,3-Dihydroxybenzoate + H+ + NADH  (cytosol)
   Genes: WP_057656626.1

114. 2,3-dihydroxybenzoate adenylate synthase, EC 2.7.7.58
   2,3-Dihydroxybenzoate + ATP + H+ -> (2,3-Dihydroxybenzoyl)adenylate + Diphosphate  (cytosol)

115. Enterochelin synthase
   3 (2,3-Dihydroxybenzoyl)adenylate + 3 L-seryl-AMP -> 6 AMP + Enterochelin + 6 H+  (cytosol)

116. Lipoyl(octanoyl) transferase
   H+ + Octanoyl-ACP (n-C8:0ACP) -> Acyl carrier protein + Octanoate (protein bound)  (cytosol)
   Genes: WP_057659616.1

117. Lipoate synthase
   [4Fe-4S] iron-sulfur cluster + 2 S-Adenosyl-L-methionine + H+ + NAD+ + Octanoate (protein bound) -> [2Fe-2S] iron-sulfur cluster + 2 5'-Deoxyadenosine + 2 Fe2+ + Lipoate (protein bound) + 2 L-Methionine + NADH  (cytosol)
   Genes: WP_057656956.1

118. Biotin synthase
   [2Fe-2S] iron-sulfur cluster + S-Adenosyl-L-methionine + Dethiobiotin -> [2Fe-1S] desulfurated iron-sulfur cluster + Biotin + 5'-Deoxyadenosine + H+ + L-Methionine  (cytosol)
   Genes: WP_057660032.1

119. SUF [2Fe-2S] regeneration
   [2Fe-1S] desulfurated iron-sulfur cluster + ATP + H2O + SufBCD scaffold complex + SufSE with bound sulfur -> ADP + 5 H+ + Phosphate + SufBCD with bound [2Fe-2S] cluster + SufSE sulfur acceptor complex  (cytosol)
   Genes: WP_057657249.1 and WP_057660340.1 and WP_057660342.1 and WP_057660344.1 and WP_057660347.1

120. SUF [2Fe-2S] Synthesis II
   ATP + FADH2 + 2 Fe2+ + H2O + SufBCD with bound [2Fe-2S] cluster + 2 SufSE with bound sulfur -> ADP + FAD + 7 H+ + Phosphate + SufBCD with two bound [2Fe-2S] clusters + 2 SufSE sulfur acceptor complex  (cytosol)

121. SUF [4Fe-4S] Reduction
   FADH2 + 2 H+ + SufBCD with two bound [2Fe-2S] clusters -> FAD + SufBCD with bound [4Fe-4S] cluster  (cytosol)
   Genes: WP_057660342.1 and WP_057660344.1 and WP_057660347.1

122. SUF [4Fe-4S] Transfer
   4 H+ + SufBCD with bound [4Fe-4S] cluster -> [4Fe-4S] iron-sulfur cluster + SufBCD scaffold complex  (cytosol)
   Genes: WP_057657708.1 and WP_057660342.1 and WP_057660344.1 and WP_057660347.1

123. SUF Cysteine desulfuration
   L-Cysteine + SufSE sulfur acceptor complex -> L-Alanine + SufSE with bound sulfur  (cytosol)
   Genes: WP_057657249.1 and WP_057660340.1

124. SUF [2Fe-2S] Transfer
   4 H+ + SufBCD with bound [2Fe-2S] cluster -> [2Fe-2S] iron-sulfur cluster + SufBCD scaffold complex  (cytosol)
   Genes: WP_057657708.1 and WP_057660342.1 and WP_057660344.1 and WP_057660347.1

125. 3-methyl-2-oxobutanoate hydroxymethyltransferase, EC 2.1.2.11
   3-Methyl-2-oxobutanoate + H2O + 5,10-Methylenetetrahydrofolate -> 2-Dehydropantoate + 5,6,7,8-Tetrahydrofolate  (cytosol)
   Genes: WP_057658880.1

126. 2-dehydropantoate 2-reductase, EC 1.1.1.169
   2-Dehydropantoate + H+ + NADPH -> NADP+ + (R)-Pantoate  (cytosol)
   Genes: WP_057659558.1

127. NAD diphosphatase, EC 3.6.1.9
   H2O + NAD+ -> AMP + 2 H+ + NMN  (cytosol)
   Genes: WP_057656982.1 or WP_057657769.1

128. Nicotinamide-nucleotide adenylyltransferase, EC 2.7.7.18
   ATP + H+ + NMN -> NAD+ + Diphosphate  (cytosol)
   Genes: WP_057658748.1 or WP_057659150.1

129. NAD kinase, EC 2.7.1.23
   ATP + NAD+ -> ADP + H+ + NADP+  (cytosol)
   Genes: WP_057657729.1

130. NAD synthase (nh3), EC 6.3.1.5
   ATP + Deamino-NAD+ + Ammonium -> AMP + H+ + NAD+ + Diphosphate  (cytosol)
   Genes: WP_057657892.1

131. Nmn hydrolysis, EC 3.1.3.5
   H2O + NMN -> Phosphate + N Ribosylnicotinamide C11H15N2O5  (extracellular space)
   Genes: WP_057657005.1

132. Nicotinamidase, EC 3.5.1.19
   H2O + Nicotinamide -> Nicotinate + Ammonium  (cytosol)
   Genes: WP_057657937.1

133. Nicotinic acid mononucleotide pyrophosphorylase, EC 6.3.4.21
   ATP + H2O + Nicotinate + 5-Phospho-alpha-D-ribose 1-diphosphate -> ADP + Nicotinate D-ribonucleotide + Phosphate + Diphosphate  (cytosol)
   Genes: WP_057658400.1

134. Naphthoate synthase, EC 4.1.3.36
   O-Succinylbenzoyl-CoA -> CoA + 1,4-Dihydroxy-2-naphthoate  (cytosol)
   Genes: WP_057660263.1

135. Pyridoxal kinase, EC 2.7.1.35
   ATP + Pyridoxal -> ADP + H+ + Pyridoxal 5'-phosphate  (cytosol)

136. (L-seryl)adenylate synthase
   ATP + H+ + L-Serine <-> Diphosphate + L-seryl-AMP  (cytosol)
   Genes: WP_083487810.1

Subsystem: Cofactor and Prosthetic Group Biosynthesis